Organism: Phocaeicola coprophilus DSM 18228 = JCM 13818. Proteins placed by automatic annotation (unreviewed entries).

Sub-pathway: (R)-pantoate from 3-methyl-2-oxobutanoate
Step 1 of 2: 3-methyl-2-oxobutanoate hydroxymethyltransferase (EC 2.1.2.11). Genes: panB (BACCOPRO_00845, S0F6R5)
  (6R)-5,10-methylene-5,6,7,8-tetrahydrofolate + 3-methyl-2-oxobutanoate + H2O = 2-dehydropantoate + (6S)-5,6,7,8-tetrahydrofolate [RHEA:11824]
Step 2 of 2: 2-dehydropantoate 2-reductase (EC 1.1.1.169). Genes: BACCOPRO_00208 (S0F4M2)
  (R)-pantoate + NADP(+) = 2-dehydropantoate + NADPH + H(+) [RHEA:16233]

Sub-pathway: beta-alanine from L-aspartate
Step 1 of 1: aspartate 1-decarboxylase (EC 4.1.1.11). Genes: panD (BACCOPRO_01087, S0F7C4)
  L-aspartate + H(+) = beta-alanine + CO2 [RHEA:19497]

Sub-pathway: (R)-pantothenate from (R)-pantoate and beta-alanine
Step 1 of 1: pantoate--beta-alanine ligase (AMP-forming) (EC 6.3.2.1). Genes: panC (BACCOPRO_01088, S0F5S6)
  (R)-pantoate + beta-alanine + ATP = (R)-pantothenate + AMP + diphosphate + H(+) [RHEA:10912]

Pathway: (R)-pantothenate biosynthesis (cofactor biosynthesis) in Phocaeicola coprophilus DSM 18228 = JCM 13818.
